L-proline degradation into L-glutamate in Lonsdalea quercina

Class: Amino-acid degradation. Proteins placed by automatic annotation (unreviewed entries).

Sub-pathway: L-glutamate from L-proline
Step 2 of 2: L-glutamate gamma-semialdehyde dehydrogenase (EC 1.2.1.88); proline dehydrogenase (EC 1.5.5.2). Genes: SAMN02982996_00399 (A0A1H3W9U0)
  L-glutamate 5-semialdehyde + NAD(+) + H2O = L-glutamate + NADH + 2 H(+) [RHEA:30235]
  L-proline + a quinone = (S)-1-pyrroline-5-carboxylate + a quinol + H(+) [RHEA:23784]
